Steroid biosynthesis in unclassified Clostridiales 4 (metagenomic species pangenome msp_0966)
Subsystem of Gut microbiome atlas model msp_0966, a genome-scale metabolic model of unclassified Clostridiales 4 (metagenomic species pangenome msp_0966). It holds 3 reactions.
The model file names no subsystems; reactions are grouped by the subsystem or pathway that their identifiers have in BiGG, VMH, KEGG or MetaCyc, so a group may be only a fragment of its pathway.

- S-Adenosyl-L-methionine + Zymosterol => S-Adenosyl-homocysteine + H+ + Fecosterol in the cytosol. S-Adenosyl-L-methionine:zymosterol C-methyltransferase (EC 2.1.1.41), no gene assigned.
- S-Adenosyl-L-methionine + 24-Methylene lophenol => S-Adenosyl-homocysteine + H+ + 24-Ethylidene lophenol in the cytosol. S-adenosyl-L-methionine:24-methylenelophenol C-methyltransferase (EC 2.1.1.143), no gene assigned.
- S-Adenosyl-L-methionine + Cycloartenol => S-Adenosyl-homocysteine + H+ + 24-Methylenecycloartanol in the cytosol. rxn07312 (EC 2.1.1.41), no gene assigned.